A KEGG organism pathway
Organism: Yimella sp. cx-51 (Prokaryotes > Bacteria > Actinomycetota > Yimella)
Projected from a reference pathway through KEGG orthologs, so not all of it need apply to this organism.

Genes
nth (J5M86_01895): endonuclease III [K10773; EC 3.2.2.-, 4.2.99.18]
J5M86_12185: uracil-DNA glycosylase [K03648; EC 3.2.2.27]
J5M86_02250: A/G-specific adenine glycosylase [K03575; EC 3.2.2.31]
J5M86_06305: DNA-3-methyladenine glycosylase [K03652; EC 3.2.2.21]
mutM (J5M86_04910): bifunctional DNA-formamidopyrimidine glycosylase/DNA-(apurinic or apyrimidinic site) lyase [K10563; EC 3.2.2.23, 4.2.99.18]
J5M86_14730: Fpg/Nei family DNA glycosylase [K10563; EC 3.2.2.23, 4.2.99.18]
J5M86_00100: Fpg/Nei family DNA glycosylase [K05522; EC 3.2.2.-, 4.2.99.18]
J5M86_09560: Fpg/Nei family DNA glycosylase [K05522; EC 3.2.2.-, 4.2.99.18]
J5M86_13495: DNA-3-methyladenine glycosylase 2 family protein [K13529; EC 3.2.2.21]
J5M86_11165: DNA-3-methyladenine glycosylase I [K01246; EC 3.2.2.20]
J5M86_01760: uracil-DNA glycosylase [K21929; EC 3.2.2.27]
xth (J5M86_12880): exodeoxyribonuclease III [K01142; EC 3.1.11.2]
xth (J5M86_00590): exodeoxyribonuclease III [K01142; EC 3.1.11.2]
polA (J5M86_06835): DNA polymerase I [K02335; EC 2.7.7.7]
ligA (J5M86_10235): NAD-dependent DNA ligase LigA [K01972; EC 6.5.1.2]

Name of this pathway: Base excision repair - Yimella sp. cx-51
KEGG pathway yim03410
Class: Genetic Information Processing > Replication and repair

Base excision repair (BER) is the predominant DNA damage repair pathway for the processing of small base lesions, derived from oxidation and alkylation damages. BER is normally defined as DNA repair initiated by lesion-specific DNA glycosylases and completed by either of the two sub-pathways: short-patch BER where only one nucleotide is replaced and long-patch BER where 2-13 nucleotides are replaced. Each sub-pathway of BER relies on the formation of protein complexes that assemble at the site of the DNA lesion and facilitate repair in a coordinated fashion. This process of complex formation appears to provide an increase in specificity and efficiency to the BER pathway, thereby facilitating the maintenance of genome integrity by preventing the accumulation of highly toxic repair intermediates.
